Photosynthesis > photophosphorylation > photosystem II > repair and reassembly cycle > protease (FtsH2/8)
Lonicera japonica, MapMan bin assignment (PLAZA 5.0)

Identifier: 1.1.1.4.2
Parent bin: Photosynthesis > photophosphorylation > photosystem II > repair and reassembly cycle

Genes assigned to this bin (3):
- Lj1A675G57
- Lj4A249T59
- Lj8A99T67
